Pathway: Biosynthesis of type II polyketide products - Dactylosporangium fulvum
KEGG pathway dfu01057
Organism: Dactylosporangium fulvum (Prokaryotes > Bacteria > Actinomycetota > Dactylosporangium)
Genes are placed on KEGG's reference pathway by orthology. The organism may not use every step.
Class: Metabolism > Metabolism of terpenoids and polyketides

Reactions:
* Tetracenomycin F2 => Tetracenomycin F1. Tetracenomycin F2 <=> Tetracenomycin F1 + H2O (R06699, EC 4.2.1.154). Catalysed by tetracenomycin F2 cyclase: Dfulv_18380.
* 8-Demethyl-8-(2,3-di-O-methyl-alpha-L-rhamnosyl)tetracenomycin C => 8-Demethyl-8-(2,3,4-tri-O-methyl-alpha-L-rhamnosyl)tetracenomycin C. S-Adenosyl-L-methionine + 8-Demethyl-8-(2,3-di-O-methyl-alpha-L-rhamnosyl)tetracenomycin C <=> S-Adenosyl-L-homocysteine + 8-Demethyl-8-(2,3,4-tri-O-methyl-alpha-L-rhamnosyl)tetracenomycin C (R10958, EC 2.1.1.307). Catalysed by 8-demethyl-8-(2,3-dimethoxy-alpha-L-rhamnosyl)tetracenomycin-C 4'-O-methyltransferase: Dfulv_18495.
* Landomycin E <=> Landomycin J (R09360). Catalysed by D-olivosyltransferase: Dfulv_18510.
